Organism: Conservatibacter flavescens. Proteins placed by automatic annotation (unreviewed entries).

Sub-pathway: isopentenyl diphosphate from 1-deoxy-D-xylulose 5-phosphate
Step 1 of 6: 1-deoxy-D-xylulose-5-phosphate reductoisomerase (EC 1.1.1.267). Genes: dxr (CVP05_08975, A0A2M8S1G0)
  2-C-methyl-D-erythritol 4-phosphate + NADP(+) = 1-deoxy-D-xylulose 5-phosphate + NADPH + H(+) [RHEA:13717]
Step 2 of 6: 2-C-methyl-D-erythritol 4-phosphate cytidylyltransferase (EC 2.7.7.60). Genes: ispD (CVP05_02020, A0A2M8S499)
  2-C-methyl-D-erythritol 4-phosphate + CTP + H(+) = 4-CDP-2-C-methyl-D-erythritol + diphosphate [RHEA:13429]
Step 3 of 6: 4-(cytidine 5'-diphospho)-2-C-methyl-D-erythritol kinase (EC 2.7.1.148). Genes: ispE (CVP05_03780, A0A2M8S3Z0)
  4-CDP-2-C-methyl-D-erythritol + ATP = 4-CDP-2-C-methyl-D-erythritol 2-phosphate + ADP + H(+) [RHEA:18437]
Step 4 of 6: 2-C-methyl-D-erythritol 2,4-cyclodiphosphate synthase (EC 4.6.1.12). Genes: ispF (CVP05_02015, A0A2M8S497)
  4-CDP-2-C-methyl-D-erythritol 2-phosphate = 2-C-methyl-D-erythritol 2,4-cyclic diphosphate + CMP [RHEA:23864]
Step 5 of 6: (E)-4-hydroxy-3-methylbut-2-enyl-diphosphate synthase (flavodoxin) (EC 1.17.7.3). Genes: ispG (CVP05_10495, A0A2M8S0L7)
  (2E)-4-hydroxy-3-methylbut-2-enyl diphosphate + oxidized [flavodoxin] + H2O + 2 H(+) = 2-C-methyl-D-erythritol 2,4-cyclic diphosphate + reduced [flavodoxin] [RHEA:43604]
Step 6 of 6: 4-hydroxy-3-methylbut-2-enyl diphosphate reductase (EC 1.17.7.4). Genes: ispH (CVP05_06395, A0A2M8S2H1)
  dimethylallyl diphosphate + 2 oxidized [2Fe-2S]-[ferredoxin] + H2O = (2E)-4-hydroxy-3-methylbut-2-enyl diphosphate + 2 reduced [2Fe-2S]-[ferredoxin] + 2 H(+) [RHEA:24825]
  isopentenyl diphosphate + 2 oxidized [2Fe-2S]-[ferredoxin] + H2O = (2E)-4-hydroxy-3-methylbut-2-enyl diphosphate + 2 reduced [2Fe-2S]-[ferredoxin] + 2 H(+) [RHEA:24488]

Pathway: isopentenyl diphosphate biosynthesis via DXP pathway (isoprenoid biosynthesis) in Conservatibacter flavescens.
